# RNA processing > RNA 5'-end capping > mRNA cap methyltransferase

Organism: Lotus japonicus
Source: MapMan bin assignment (PLAZA 5.0)

Genes assigned to this bin (3):
- Lj1g0019138
- Lj1g0019007
- Lj3g0004246

Identifier: 16.1.2
Parent bin: RNA processing > RNA 5'-end capping
